DNA replication - Vibrio cholerae O1 O395
KEGG pathway vcr03030
Organism: Vibrio cholerae O1 O395 (Prokaryotes > Bacteria > other Gammaproteobacteria > Vibrio)
Derived from the reference map by orthology, which does not show that the pathway is active here.
Class: Genetic Information Processing > Replication and repair

A complex network of interacting proteins and enzymes is required for DNA replication. Generally, DNA replication follows a multistep enzymatic pathway. At the DNA replication fork, a DNA helicase (DnaB or MCM complex) precedes the DNA synthetic machinery and unwinds the duplex parental DNA in cooperation with the SSB or RPA. On the leading strand, replication occurs continuously in a 5 to 3 direction, whereas on the lagging strand, DNA replication occurs discontinuously by synthesis and joining of short Okazaki fragments. In prokaryotes, the leading strand replication apparatus consists of a DNA polymerase (pol III core), a sliding clamp (beta), and a clamp loader (gamma delta complex). The DNA primase (DnaG) is needed to form RNA primers. Normally, during replication of the lagging-strand DNA template, an RNA primer is removed either by an RNase H or by the 5 to 3 exonuclease activity of DNA pol I, and the DNA ligase joins the Okazaki fragments. In eukaryotes, three DNA polymerases (alpha, delta, and epsilon) have been identified. DNA primase forms a permanent complex with DNA polymerase alpha. PCNA and RFC function as a clamp and a clamp loader. FEN 1 and RNase H1 remove the RNA from the Okazaki fragments and DNA ligase I joins the DNA.

## Genes
  VC395_0343: putative DNA polymerase III, epsilon subunit [K02342; EC 2.7.7.7]
  VC395_1409: putative DNA polymerase III, epsilon subunit [K02342; EC 2.7.7.7]
  dnaQ (VC395_2349): DNA polymerase III, epsilon subunit [K02342; EC 2.7.7.7]
  dnaE (VC395_2361): DNA polymerase III, alpha subunit [K02337; EC 2.7.7.7]
  dnaZX (VC395_1068): DNA polymerase III, gamma/tau subunits [K02343; EC 2.7.7.7]
  holB (VC395_2130): DNA polymerase III, delta prime subunit [K02341; EC 2.7.7.7]
  holA (VC395_0968): DNA polymerase III, delta subunit [K02340; EC 2.7.7.7]
  holD (VC395_0673): DNA polymerase III, psi subunit [K02344; EC 2.7.7.7]
  holC (VC395_2616): DNA polymerase III, chi subunit [K02339; EC 2.7.7.7]
  dnaN (VC395_0167): DNA polymerase III, beta chain [K02338; EC 2.7.7.7]
  dnaB (VC395_0414): replicative DNA helicase [K02314; EC 5.6.2.3]
  dnaG (VC395_0535): DNA primase [K02316; EC 2.7.7.101]
  ssb (VC395_0441): single-strand binding protein [K03111]
  rnhA (VC395_2350): ribonuclease HI [K03469; EC 3.1.26.4]
  rnhB (VC395_2362): ribonuclease HII [K03470; EC 3.1.26.4]
  polI (VC395_0072): DNA polymerase I [K02335; EC 2.7.7.7]
  ligA-1 (VC395_0986): DNA ligase [K01972; EC 6.5.1.2]
